7,8-dihydroneopterin triphosphate biosynthesis in Myotis lucifugus

Class: Cofactor biosynthesis. Proteins placed by automatic annotation (unreviewed entries).

Sub-pathway: 7,8-dihydroneopterin triphosphate from GTP
Step 1 of 1: GTP cyclohydrolase I (EC 3.5.4.16). Genes: GCH1 (G1P1V4)
  GTP + H2O = 7,8-dihydroneopterin 3'-triphosphate + formate + H(+) [RHEA:17473]
